ARGLU1: predicted functional interactions
Reactome functional interaction network. Organism: Homo sapiens.

ARGLU1 has a predicted functional interaction (classifier score) with ACTL6B (0.92), ALKBH5 (0.94), CDC5L (0.91), CIR1 (0.93), CWC22 (0.91), FUS (0.91), IK (0.89), IWS1 (0.91), LUC7L3 (0.88), MBTD1 (0.89), MEAF6 (0.94), MLLT3 (0.94), PNN (0.95), PRPF38B (0.91), PRPF40B (0.93), PUF60 (0.91), RBM39 (0.91), RBM5 (0.93), SAP18 (0.91), SFSWAP (0.89), SMU1 (0.92), SNIP1 (0.91), SNRNP27 (0.94), SNRNP70 (0.94), SRPK2 (0.88), SRSF11 (0.91), SYF2 (0.95), TSSC4 (0.93), WBP4 (0.91), WTAP (0.90), YTHDC1 (0.92).